Organism: Beta vulgaris
Source: MapMan bin assignment (PLAZA 5.0)

Laccase (5):
EL10Ac2g04723, EL10Ac2g04724, EL10Ac5g12867, EL10Ac7g16986, EL10Ac7g16984

Peroxidase (3):
EL10As8g23890, EL10As8g23887, EL10As8g23889

MapMan bin: Cell wall organisation > lignin > monolignol conjugation and polymerization
Identifier: 21.6.2
Parent bin: Cell wall organisation > lignin
Child terms with annotated genes: Cell wall organisation > lignin > monolignol conjugation and polymerization > lignin laccase (5); Cell wall organisation > lignin > monolignol conjugation and polymerization > lignin peroxidase (3)
